A KEGG organism pathway
Organism: Opacimonas immobilis (Prokaryotes > Bacteria > other Gammaproteobacteria > Opacimonas)
The steps and any description are KEGG's general ones. This genome's genes are matched to them by orthology.
Only part of this genome's gene assignments is listed here.

## Reaction sequence 1
(1) Acetyl-[acyl-carrier protein] + Malonyl-[acyl-carrier protein] => Acetoacetyl-[acp]. Acetyl-[acyl-carrier protein] + Malonyl-[acyl-carrier protein] <=> Acetoacetyl-[acp] + CO2 + Acyl-carrier protein (R04355, EC 2.3.1.179, 2.3.1.41). Catalysed by 3-oxoacyl-[acyl-carrier-protein] synthase I: fabB (ACM613_11080); 3-oxoacyl-[acyl-carrier-protein] synthase II: fabF (ACM613_08165).
(2) Acetoacetyl-[acp] <=> (3R)-3-Hydroxybutanoyl-[acyl-carrier protein]. (3R)-3-Hydroxybutanoyl-[acyl-carrier protein] + NADP+ <=> Acetoacetyl-[acp] + NADPH + H+ (R04533, EC 1.1.1.100). Catalysed by 3-oxoacyl-[acyl-carrier protein] reductase: fabG (ACM613_08155).
(3) (3R)-3-Hydroxybutanoyl-[acyl-carrier protein] <=> But-2-enoyl-[acyl-carrier protein]. (3R)-3-Hydroxybutanoyl-[acyl-carrier protein] <=> But-2-enoyl-[acyl-carrier protein] + H2O (R04428, EC 4.2.1.59). Catalysed by 3-hydroxyacyl-[acyl-carrier protein] dehydratase / trans-2-decenoyl-[acyl-carrier protein] isomerase: fabA (ACM613_08895); 3-hydroxyacyl-[acyl-carrier-protein] dehydratase: fabZ (ACM613_11470).
(4) But-2-enoyl-[acyl-carrier protein] <=> Butyryl-[acp]. Butyryl-[acp] + NAD+ <=> But-2-enoyl-[acyl-carrier protein] + NADH + H+ (R04429, EC 1.3.1.9). Catalysed by enoyl-[acyl-carrier protein] reductase / trans-2-enoyl-CoA reductase (NAD+): fabV (ACM613_01075).
(5) Butyryl-[acp] + Malonyl-[acyl-carrier protein] => 3-Oxohexanoyl-[acp]. Butyryl-[acp] + Malonyl-[acyl-carrier protein] <=> 3-Oxohexanoyl-[acp] + CO2 + Acyl-carrier protein (R04952, EC 2.3.1.179, 2.3.1.41). Catalysed by 3-oxoacyl-[acyl-carrier-protein] synthase I: fabB; 3-oxoacyl-[acyl-carrier-protein] synthase II: fabF.
(6) 3-Oxohexanoyl-[acp] <=> (3R)-3-Hydroxyhexanoyl-[acyl-carrier protein]. (3R)-3-Hydroxyhexanoyl-[acyl-carrier protein] + NADP+ <=> 3-Oxohexanoyl-[acp] + NADPH + H+ (R04953, EC 1.1.1.100). Catalysed by 3-oxoacyl-[acyl-carrier protein] reductase: fabG.
(7) (3R)-3-Hydroxyhexanoyl-[acyl-carrier protein] <=> trans-Hex-2-enoyl-[acp]. (3R)-3-Hydroxyhexanoyl-[acyl-carrier protein] <=> trans-Hex-2-enoyl-[acp] + H2O (R04954, EC 4.2.1.59). Catalysed by 3-hydroxyacyl-[acyl-carrier protein] dehydratase / trans-2-decenoyl-[acyl-carrier protein] isomerase: fabA; 3-hydroxyacyl-[acyl-carrier-protein] dehydratase: fabZ.
(8) trans-Hex-2-enoyl-[acp] <=> Hexanoyl-[acp]. Hexanoyl-[acp] + NAD+ <=> trans-Hex-2-enoyl-[acp] + NADH + H+ (R04955, EC 1.3.1.9). Catalysed by enoyl-[acyl-carrier protein] reductase / trans-2-enoyl-CoA reductase (NAD+): fabV.
(9) Hexanoyl-[acp] + Malonyl-[acyl-carrier protein] => 3-Oxooctanoyl-[acp]. Hexanoyl-[acp] + Malonyl-[acyl-carrier protein] <=> 3-Oxooctanoyl-[acp] + CO2 + Acyl-carrier protein (R04957, EC 2.3.1.179, 2.3.1.41). Catalysed by 3-oxoacyl-[acyl-carrier-protein] synthase I: fabB; 3-oxoacyl-[acyl-carrier-protein] synthase II: fabF.
(10) 3-Oxooctanoyl-[acp] <=> (3R)-3-Hydroxyoctanoyl-[acyl-carrier protein]. (3R)-3-Hydroxyoctanoyl-[acyl-carrier protein] + NADP+ <=> 3-Oxooctanoyl-[acp] + NADPH + H+ (R04536, EC 1.1.1.100). Catalysed by 3-oxoacyl-[acyl-carrier protein] reductase: fabG.
(11) (3R)-3-Hydroxyoctanoyl-[acyl-carrier protein] <=> trans-Oct-2-enoyl-[acp]. (3R)-3-Hydroxyoctanoyl-[acyl-carrier protein] <=> trans-Oct-2-enoyl-[acp] + H2O (R04537, EC 4.2.1.59). Catalysed by 3-hydroxyacyl-[acyl-carrier protein] dehydratase / trans-2-decenoyl-[acyl-carrier protein] isomerase: fabA; 3-hydroxyacyl-[acyl-carrier-protein] dehydratase: fabZ.
(12) trans-Oct-2-enoyl-[acp] <=> Octanoyl-[acp]. Octanoyl-[acp] + NAD+ <=> trans-Oct-2-enoyl-[acp] + NADH + H+ (R04958, EC 1.3.1.9). Catalysed by enoyl-[acyl-carrier protein] reductase / trans-2-enoyl-CoA reductase (NAD+): fabV.
(13) Octanoyl-[acp] + Malonyl-[acyl-carrier protein] => 3-Oxodecanoyl-[acp]. Octanoyl-[acp] + Malonyl-[acyl-carrier protein] <=> 3-Oxodecanoyl-[acp] + CO2 + Acyl-carrier protein (R04960, EC 2.3.1.179, 2.3.1.41). Catalysed by 3-oxoacyl-[acyl-carrier-protein] synthase I: fabB; 3-oxoacyl-[acyl-carrier-protein] synthase II: fabF.
(14) 3-Oxodecanoyl-[acp] <=> (3R)-3-Hydroxydecanoyl-[acyl-carrier protein]. (3R)-3-Hydroxydecanoyl-[acyl-carrier protein] + NADP+ <=> 3-Oxodecanoyl-[acp] + NADPH (R04534, EC 1.1.1.100). Catalysed by 3-oxoacyl-[acyl-carrier protein] reductase: fabG.
(15) (3R)-3-Hydroxydecanoyl-[acyl-carrier protein] <=> trans-Dec-2-enoyl-[acp]. (3R)-3-Hydroxydecanoyl-[acyl-carrier protein] <=> trans-Dec-2-enoyl-[acp] + H2O (R04535, EC 4.2.1.59). Catalysed by 3-hydroxyacyl-[acyl-carrier protein] dehydratase / trans-2-decenoyl-[acyl-carrier protein] isomerase: fabA; 3-hydroxyacyl-[acyl-carrier-protein] dehydratase: fabZ.
(16) trans-Dec-2-enoyl-[acp] <=> Decanoyl-[acp]. Decanoyl-[acp] + NAD+ <=> trans-Dec-2-enoyl-[acp] + NADH + H+ (R04961, EC 1.3.1.9). Catalysed by enoyl-[acyl-carrier protein] reductase / trans-2-enoyl-CoA reductase (NAD+): fabV.
(17) Decanoyl-[acp] + Malonyl-[acyl-carrier protein] => 3-Oxododecanoyl-[acp]. Decanoyl-[acp] + Malonyl-[acyl-carrier protein] <=> 3-Oxododecanoyl-[acp] + CO2 + Acyl-carrier protein (R04963, EC 2.3.1.179, 2.3.1.41). Catalysed by 3-oxoacyl-[acyl-carrier-protein] synthase I: fabB; 3-oxoacyl-[acyl-carrier-protein] synthase II: fabF.
(18) 3-Oxododecanoyl-[acp] <=> (3R)-3-Hydroxydodecanoyl-[acyl-carrier protein]. (3R)-3-Hydroxydodecanoyl-[acyl-carrier protein] + NADP+ <=> 3-Oxododecanoyl-[acp] + NADPH + H+ (R04964, EC 1.1.1.100). Catalysed by 3-oxoacyl-[acyl-carrier protein] reductase: fabG.
(19) (3R)-3-Hydroxydodecanoyl-[acyl-carrier protein] <=> trans-Dodec-2-enoyl-[acp]. (3R)-3-Hydroxydodecanoyl-[acyl-carrier protein] <=> trans-Dodec-2-enoyl-[acp] + H2O (R04965, EC 4.2.1.59). Catalysed by 3-hydroxyacyl-[acyl-carrier protein] dehydratase / trans-2-decenoyl-[acyl-carrier protein] isomerase: fabA; 3-hydroxyacyl-[acyl-carrier-protein] dehydratase: fabZ.
(20) trans-Dodec-2-enoyl-[acp] <=> Dodecanoyl-[acyl-carrier protein]. Dodecanoyl-[acyl-carrier protein] + NAD+ <=> trans-Dodec-2-enoyl-[acp] + NADH + H+ (R04724, EC 1.3.1.9). Catalysed by enoyl-[acyl-carrier protein] reductase / trans-2-enoyl-CoA reductase (NAD+): fabV.
(21) Dodecanoyl-[acyl-carrier protein] + Malonyl-[acyl-carrier protein] => 3-Oxotetradecanoyl-[acp]. Dodecanoyl-[acyl-carrier protein] + Malonyl-[acyl-carrier protein] <=> 3-Oxotetradecanoyl-[acp] + CO2 + Acyl-carrier protein (R04726, EC 2.3.1.179, 2.3.1.41). Catalysed by 3-oxoacyl-[acyl-carrier-protein] synthase I: fabB; 3-oxoacyl-[acyl-carrier-protein] synthase II: fabF.
(22) 3-Oxotetradecanoyl-[acp] <=> (3R)-3-Hydroxytetradecanoyl-[acyl-carrier protein]. (3R)-3-Hydroxytetradecanoyl-[acyl-carrier protein] + NADP+ <=> 3-Oxotetradecanoyl-[acp] + NADPH + H+ (R04566, EC 1.1.1.100). Catalysed by 3-oxoacyl-[acyl-carrier protein] reductase: fabG.
(23) (3R)-3-Hydroxytetradecanoyl-[acyl-carrier protein] <=> trans-Tetradec-2-enoyl-[acp]. (3R)-3-Hydroxytetradecanoyl-[acyl-carrier protein] <=> trans-Tetradec-2-enoyl-[acp] + H2O (R04568, EC 4.2.1.59). Catalysed by 3-hydroxyacyl-[acyl-carrier protein] dehydratase / trans-2-decenoyl-[acyl-carrier protein] isomerase: fabA; 3-hydroxyacyl-[acyl-carrier-protein] dehydratase: fabZ.
(24) trans-Tetradec-2-enoyl-[acp] <=> Tetradecanoyl-[acp]. Tetradecanoyl-[acp] + NAD+ <=> trans-Tetradec-2-enoyl-[acp] + NADH + H+ (R04966, EC 1.3.1.9). Catalysed by enoyl-[acyl-carrier protein] reductase / trans-2-enoyl-CoA reductase (NAD+): fabV.
(25) Tetradecanoyl-[acp] + Malonyl-[acyl-carrier protein] => 3-Oxohexadecanoyl-[acp]. Tetradecanoyl-[acp] + Malonyl-[acyl-carrier protein] <=> 3-Oxohexadecanoyl-[acp] + CO2 + Acyl-carrier protein (R04968, EC 2.3.1.179, 2.3.1.41). Catalysed by 3-oxoacyl-[acyl-carrier-protein] synthase I: fabB; 3-oxoacyl-[acyl-carrier-protein] synthase II: fabF.
(26) 3-Oxohexadecanoyl-[acp] <=> (3R)-3-Hydroxypalmitoyl-[acyl-carrier protein]. (3R)-3-Hydroxypalmitoyl-[acyl-carrier protein] + NADP+ <=> 3-Oxohexadecanoyl-[acp] + NADPH + H+ (R04543, EC 1.1.1.100). Catalysed by 3-oxoacyl-[acyl-carrier protein] reductase: fabG.
(27) (3R)-3-Hydroxypalmitoyl-[acyl-carrier protein] <=> trans-Hexadec-2-enoyl-[acp]. (3R)-3-Hydroxypalmitoyl-[acyl-carrier protein] <=> trans-Hexadec-2-enoyl-[acp] + H2O (R04544, EC 4.2.1.59). Catalysed by 3-hydroxyacyl-[acyl-carrier protein] dehydratase / trans-2-decenoyl-[acyl-carrier protein] isomerase: fabA; 3-hydroxyacyl-[acyl-carrier-protein] dehydratase: fabZ.
(28) trans-Hexadec-2-enoyl-[acp] <=> Hexadecanoyl-[acp]. Hexadecanoyl-[acp] + NAD+ <=> trans-Hexadec-2-enoyl-[acp] + NADH + H+ (R04969, EC 1.3.1.9). Catalysed by enoyl-[acyl-carrier protein] reductase / trans-2-enoyl-CoA reductase (NAD+): fabV.

## Reaction sequence 2 (genes listed for only part of it)
(1) Acetyl-CoA <=> Malonyl-CoA. ATP + Acetyl-CoA + HCO3- <=> ADP + Orthophosphate + Malonyl-CoA (R00742, EC 6.4.1.2). Catalysed by acetyl-CoA carboxylase, biotin carboxylase subunit: accC (ACM613_02195); acetyl-CoA carboxylase carboxyl transferase subunit beta: accD (ACM613_11040); acetyl-CoA carboxylase biotin carboxyl carrier protein: accB (ACM613_02190).
(2) Malonyl-CoA => Malonyl-[acyl-carrier protein]. Malonyl-CoA + Acyl-carrier protein <=> CoA + Malonyl-[acyl-carrier protein] (R01626, EC 2.3.1.39). Catalysed by [acyl-carrier-protein] S-malonyltransferase: fabD (ACM613_08150).
(3) From the substrate of step 1: Acetyl-CoA => Acetyl-[acyl-carrier protein]. Reaction R01624.
(4) Acetyl-[acyl-carrier protein] + Malonyl-[acyl-carrier protein] => Acetoacetyl-[acp]. Reaction R04355 (fabB, fabF), as in step 1 of reaction sequence 1.
Alternative to steps 3-4: Acetyl-CoA + Malonyl-[acyl-carrier protein] => Acetoacetyl-[acp]. Acetyl-CoA + Malonyl-[acyl-carrier protein] <=> Acetoacetyl-[acp] + CoA + CO2 (R10707, EC 2.3.1.180). Catalysed by 3-oxoacyl-[acyl-carrier-protein] synthase III: ACM613_08145.

## Further reactions
Acyl-[acyl-carrier protein] + Malonyl-[acyl-carrier protein] => 3-Oxoacyl-[acyl-carrier protein]. Acyl-[acyl-carrier protein] + Malonyl-[acyl-carrier protein] <=> 3-Oxoacyl-[acyl-carrier protein] + CO2 + Acyl-carrier protein (R02768, EC 2.3.1.179, 2.3.1.41). Catalysed by 3-oxoacyl-[acyl-carrier-protein] synthase I: fabB; 3-oxoacyl-[acyl-carrier-protein] synthase II: fabF.
3-Oxoacyl-[acyl-carrier protein] <=> (3R)-3-Hydroxyacyl-[acyl-carrier protein]. (3R)-3-Hydroxyacyl-[acyl-carrier protein] + NADP+ <=> 3-Oxoacyl-[acyl-carrier protein] + NADPH + H+ (R02767, EC 1.1.1.100). Catalysed by 3-oxoacyl-[acyl-carrier protein] reductase: fabG.
(3R)-3-Hydroxyacyl-[acyl-carrier protein] <=> trans-2,3-Dehydroacyl-[acyl-carrier protein]. (3R)-3-Hydroxyacyl-[acyl-carrier protein] <=> trans-2,3-Dehydroacyl-[acyl-carrier protein] + H2O (R10208, EC 4.2.1.59). Catalysed by 3-hydroxyacyl-[acyl-carrier protein] dehydratase / trans-2-decenoyl-[acyl-carrier protein] isomerase: fabA; 3-hydroxyacyl-[acyl-carrier-protein] dehydratase: fabZ.
trans-2,3-Dehydroacyl-[acyl-carrier protein] <=> Acyl-[acyl-carrier protein]. Acyl-[acyl-carrier protein] + NAD+ <=> trans-2,3-Dehydroacyl-[acyl-carrier protein] + NADH + H+ (R01403, EC 1.3.1.9). Catalysed by enoyl-[acyl-carrier protein] reductase / trans-2-enoyl-CoA reductase (NAD+): fabV.
Hexadecanoyl-[acp] + Malonyl-[acyl-carrier protein] => 3-Oxostearoyl-[acp]. Hexadecanoyl-[acp] + Malonyl-[acyl-carrier protein] <=> 3-Oxostearoyl-[acp] + Acyl-carrier protein + CO2 (R07762, EC 2.3.1.179, 2.3.1.41). Catalysed by 3-oxoacyl-[acyl-carrier-protein] synthase I: fabB; 3-oxoacyl-[acyl-carrier-protein] synthase II: fabF.
3-Oxostearoyl-[acp] <=> (3R)-3-Hydroxyoctadecanoyl-[acyl-carrier protein]. 3-Oxostearoyl-[acp] + NADPH + H+ <=> (3R)-3-Hydroxyoctadecanoyl-[acyl-carrier protein] + NADP+ (R07763, EC 1.1.1.100). Catalysed by 3-oxoacyl-[acyl-carrier protein] reductase: fabG.
(3R)-3-Hydroxyoctadecanoyl-[acyl-carrier protein] <=> (2E)-Octadecenoyl-[acp]. (3R)-3-Hydroxyoctadecanoyl-[acyl-carrier protein] <=> (2E)-Octadecenoyl-[acp] + H2O (R07764, EC 2.3.1.-, 4.2.1.-). Catalysed by 3-hydroxyacyl-[acyl-carrier-protein] dehydratase: fabZ.
trans-Dec-2-enoyl-[acp] <=> cis-Dec-3-enoyl-[acp] (R07639, EC 5.3.3.14). Catalysed by 3-hydroxyacyl-[acyl-carrier protein] dehydratase / trans-2-decenoyl-[acyl-carrier protein] isomerase: fabA.

Name of this pathway: Fatty acid biosynthesis - Opacimonas immobilis
KEGG pathway oim00061
Class: Metabolism > Lipid metabolism

## Modules complete in this genome
Fatty acid biosynthesis, elongation (M00083)
